D-alanine biosynthesis in Borreliella japonica

Class: Amino-acid biosynthesis. Proteins placed by automatic annotation (unreviewed entries).

Sub-pathway: D-alanine from L-alanine
Step 1 of 1: alanine racemase (EC 5.1.1.1). Genes: SAMN02983004_00696 (A0A1G4PS00)
  L-alanine = D-alanine [RHEA:20249]
